Organism: Corynebacterium frankenforstense DSM 45800. Proteins placed by automatic annotation (unreviewed entries).

Sub-pathway: 1-deoxy-D-xylulose 5-phosphate from D-glyceraldehyde 3-phosphate and pyruvate
Step 1 of 1: 1-deoxy-D-xylulose-5-phosphate synthase (EC 2.2.1.7). Genes: dxs (CFRA_04970, A0A1L7CSA0)
  D-glyceraldehyde 3-phosphate + pyruvate + H(+) = 1-deoxy-D-xylulose 5-phosphate + CO2 [RHEA:12605]

Pathway: 1-deoxy-D-xylulose 5-phosphate biosynthesis (metabolic intermediate biosynthesis) in Corynebacterium frankenforstense DSM 45800.
